Penicillin and cephalosporin biosynthesis - Pandoraea vervacti
KEGG pathway pve00311
Organism: Pandoraea vervacti (Prokaryotes > Bacteria > Betaproteobacteria > Pandoraea)
Projected from a reference pathway through KEGG orthologs, so not all of it need apply to this organism.
Class: Metabolism > Biosynthesis of other secondary metabolites

Penicillins (Penams) and cephalosporins (cephems) are beta-lactam antibiotics containing 6-aminopenicillanate (6-APA) and 7-aminocephalosporanate (7-ACA) nuclei, respectively. 6-APA and 7-ACA are key intermediates for a variety of semisynthetic penicillin and cephalosporin derivatives. Penicillins are produced only by fungi, while cephalosporins (including cephamycins) are produced by fungi and bacteria. Both antibiotics are synthesized from L-2-aminoadipate, L-cysteine and L-valine through a common pathway. It starts with the condensation of these three amino acids by the non-ribosomal peptide synthetase to form the tripeptide delta-(L-2-aminoadipyl)-L-cysteinyl-D-valine (ACV). The linear ACV tripeptide is then converted to bicyclic isopenicillin N by isopenicillin N synthase, in which the beta-lactam ring is formed. Isopenicillin N is the branch point of penicillin and cephalosporin pathways.

Reactions:
Cephalosporin C => (7R)-7-(5-Carboxy-5-oxopentanoyl)aminocephalosporinate. Cephalosporin C + H2O + Oxygen <=> (7R)-7-(5-Carboxy-5-oxopentanoyl)aminocephalosporinate + Ammonia + Hydrogen peroxide (R07400, EC 1.4.3.3). Catalysed by D-amino-acid oxidase: UC34_02690.
Penicillin => 6-Aminopenicillanate. Penicillin + H2O <=> Carboxylate + 6-Aminopenicillanate (R02170, EC 3.5.1.11). Catalysed by penicillin G amidase: UC34_12695, UC34_22075.
